EMBL GEMs Mycobacterium litorale F4: Alternate Carbon Metabolism
Organism: Mycobacterium litorale F4
83 reactions and 96 genes.
The model file names no subsystems; reactions are grouped by the subsystem or pathway that their identifiers have in BiGG, VMH, KEGG or MetaCyc, so a group may be only a fragment of its pathway.

1. 2hh24dd hydratase (2HH24DDH1)
   H2O + 2-Hydroxyhepta-2-4-dienedioate => 2,4-Dihydroxyhept-2-enedioate  (cytosol)
   Genes: WP_078021039.1

2. 2,4-dihydroxyhept-2-ene-1,7-dioic acid aldolase (DHEDAA), EC 4.1.2.52
   2,4-Dihydroxyhept-2-enedioate => Pyruvate + Succinic semialdehyde  (cytosol)

3. Methylisocitrate lyase (MCITL2), EC 4.1.3.30
   Methylisocitrate <=> Pyruvate + Succinate  (cytosol)
   Genes: WP_078017442.1

4. 3-hydroxycinnamate hydroxylase (3HCINNMH), EC 1.14.13.127
   3-hydroxycinnamic acid + H+ + Nicotinamide adenine dinucleotide - reduced + O2 => 2,3-dihydroxicinnamic acid + H2O + Nicotinamide adenine dinucleotide  (cytosol)
   Genes: WP_078020225.1

5. 2,3-dihydroxycinnamate 1,2-dioxygenase (DHCINDO), EC 1.13.11.16
   2,3-dihydroxicinnamic acid + O2 => H+ + 2-hydroxy-6-ketononatrienedioate  (cytosol)

6. 2-hydroxy-6-ketononotrienedioate hydrolase (HKNTDH), EC 3.7.1.14
   H2O + 2-hydroxy-6-ketononatrienedioate => Fumarate + H+ + 2-Oxopent-4-enoate  (cytosol)
   Genes: WP_078021110.1

7. 2-oxopent-4-enoate hydratase (OP4ENH), EC 4.2.1.80
   H2O + 2-Oxopent-4-enoate => 4-Hydroxy-2-oxopentanoate  (cytosol)
   Genes: WP_078021039.1

8. 4-hydroxy-2-oxopentanoate aldolase (HOPNTAL), EC 4.1.3.39
   4-Hydroxy-2-oxopentanoate => Acetaldehyde + Pyruvate  (cytosol)
   Genes: WP_078020222.1 or WP_078021037.1

9. Aldehyde dehydrogenase (acetaldehyde, NAD) (ALDD2x), EC 1.2.1.5
   Acetaldehyde + H2O + Nicotinamide adenine dinucleotide => Acetate + 2 H+ + Nicotinamide adenine dinucleotide - reduced  (cytosol)
   Genes: WP_078017336.1 or WP_078017481.1 or WP_078019133.1 or WP_078020644.1 or WP_078021075.1 or (WP_078020506.1 and WP_078020974.1)

10. Aldehyde dehydrogenase (acetaldehyde, NADP) (ALDD2y), EC 1.2.1.5
   Acetaldehyde + H2O + Nicotinamide adenine dinucleotide phosphate => Acetate + 2 H+ + Nicotinamide adenine dinucleotide phosphate - reduced  (cytosol)
   Genes: WP_078020644.1

11. 3-(3-hydroxy-phenyl)propionate hydroxylase (3HPPPNH), EC 1.14.13.127
   3-(3-hydroxy-phenyl)propionate + H+ + Nicotinamide adenine dinucleotide - reduced + O2 => 3-(2,3-Dihydroxyphenyl)propanoate + H2O + Nicotinamide adenine dinucleotide  (cytosol)
   Genes: WP_078020225.1

12. 2,3-dihydroxypheylpropionate 1,2-dioxygenase (HPPPNDO), EC 1.13.11.16
   3-(2,3-Dihydroxyphenyl)propanoate + O2 => H+ + 2-Hydroxy-6-oxonona-2,4-diene-1,9-dioate  (cytosol)

13. 2-hydroxy-6-ketonona-2,4-dienedioic acid hydrolase (HKNDDH), EC 3.7.1.14
   H2O + 2-Hydroxy-6-oxonona-2,4-diene-1,9-dioate => H+ + 2-Oxopent-4-enoate + Succinate  (cytosol)
   Genes: WP_078021110.1

14. 5-dehydro-D-gluconate reductase (5DGLCNR), EC 1.1.1.69
   5-Dehydro-D-gluconate + H+ + Nicotinamide adenine dinucleotide phosphate - reduced <=> D-Gluconate + Nicotinamide adenine dinucleotide phosphate  (cytosol)
   Genes: WP_078019066.1 or WP_078019187.1

15. Gluconokinase (GNK), EC 2.7.1.12
   ATP + D-Gluconate => 6-Phospho-D-gluconate + ADP + H+  (cytosol)
   Genes: WP_078019070.1

16. N-acetylglucosamine-6-phosphate deacetylase (AGDC), EC 3.5.1.25
   N-Acetyl-D-glucosamine 6-phosphate + H2O => Acetate + D-Glucosamine 6-phosphate  (cytosol)
   Genes: WP_078021476.1 or WP_078022298.1

17. Glucosamine-6-phosphate deaminase (G6PDA), EC 3.5.99.6
   D-Glucosamine 6-phosphate + H2O => D-Fructose 6-phosphate + Ammonium  (cytosol)
   Genes: WP_078019931.1 or WP_078021475.1

18. Mannose-6-phosphate isomerase (MAN6PI), EC 5.3.1.8
   D-Mannose 6-phosphate <=> D-Fructose 6-phosphate  (cytosol)
   Genes: WP_078020470.1

19. Alcohol dehydrogenase (methanol) (ALCD1), EC 1.1.1.244
   Methanol + Nicotinamide adenine dinucleotide <=> Formaldehyde + H+ + Nicotinamide adenine dinucleotide - reduced  (cytosol)
   Genes: WP_078020642.1 or WP_078021276.1

20. Alcohol dehydrogenase (glycerol) (ALCD19), EC 1.1.1.72
   D-Glyceraldehyde + H+ + Nicotinamide adenine dinucleotide - reduced <=> Glycerol + Nicotinamide adenine dinucleotide  (cytosol)
   Genes: WP_078020638.1 or WP_078020981.1

21. Glycerol dehydrogenase (GLYCDx), EC 1.1.1.6
   Glycerol + Nicotinamide adenine dinucleotide => Dihydroxyacetone + H+ + Nicotinamide adenine dinucleotide - reduced  (cytosol)

22. Glycerol kinase (GLYK), EC 2.7.1.30
   ATP + Glycerol => ADP + Glycerol 3-phosphate + H+  (cytosol)
   Genes: WP_078019253.1 or WP_078021267.1

23. Alcohol dehydrogenase (butanol) (ALCD4), EC 1.1.1, 1.1.1.-
   Nicotinamide adenine dinucleotide + Butanol <=> Butanal + H+ + Nicotinamide adenine dinucleotide - reduced  (cytosol)
   Genes: WP_078017591.1 or WP_078020638.1 or WP_078020642.1

24. Aldehyde dehydrogenase (butanal, NAD) (ALDD4)
   Butanal + H2O + Nicotinamide adenine dinucleotide => Butyrate (n-C4:0) + 2 H+ + Nicotinamide adenine dinucleotide - reduced  (cytosol)
   Genes: WP_078019133.1

25. Aldehyde dehydrogenase (phenylacetaldehyde, NAD) (ALDD19xr), EC 1.2.1.5
   H2O + Nicotinamide adenine dinucleotide + Phenylacetaldehyde <=> 2 H+ + Nicotinamide adenine dinucleotide - reduced + Phenylacetic acid  (cytosol)
   Genes: WP_078019971.1

26. Aldehyde dehydrogenase (propanal, NADP) (ALDD3y)
   H2O + Nicotinamide adenine dinucleotide phosphate + Propanal => 2 H+ + Nicotinamide adenine dinucleotide phosphate - reduced + Propionate (n-C3:0)  (cytosol)
   Genes: WP_078020644.1

27. L-arabinose isomerase (ARAI), EC 5.3.1.4
   L-Arabinose <=> L-Ribulose  (cytosol)
   Genes: WP_078021027.1

28. L-ribulokinase (L-ribulose) (RBK_L1), EC 2.7.1.16
   ATP + L-Ribulose => ADP + H+ + L-Ribulose 5-phosphate  (cytosol)
   Genes: WP_078021025.1 or WP_078022154.1

29. L-ribulose-phosphate 4-epimerase (RBP4E), EC 5.1.3.4
   L-Ribulose 5-phosphate <=> D-Xylulose 5-phosphate  (cytosol)
   Genes: WP_078021026.1

30. Arginine deiminase (ARGDr), EC 3.5.3.6
   L-Arginine + H2O => L-Citrulline + Ammonium  (cytosol)
   Genes: WP_078018004.1 or WP_078020706.1

31. 3,5-cyclic-nucleotide phosphodiesterase (CDGUNPD)
   H2O + Cyclic diguanosine monophosphate => H+ + 5-Phosphoguanylyl(3->5)guanosine  (cytosol)
   Genes: WP_078018500.1 or WP_078019826.1 or WP_078020987.1 or WP_078021341.1 or WP_078021746.1

32. A-galactosidase (melibiose) (GALS3), EC 3.2.1.22
   H2O + Melibiose => D-Galactose + D-Glucose  (cytosol)
   Genes: WP_078020622.1

33. Galactokinase (GALKr), EC 2.7.1.6
   ATP + D-Galactose <=> ADP + Alpha-D-Galactose 1-phosphate + H+  (cytosol)
   Genes: WP_078018106.1

34. UDPglucose--hexose-1-phosphate uridylyltransferase (UGLT), EC 2.7.7.12
   Alpha-D-Galactose 1-phosphate + UDPglucose <=> D-Glucose 1-phosphate + UDPgalactose  (cytosol)

35. Maltodextrin phosphorylase (maltopentaose) (MLTP1), EC 2.4.1.1
   Maltopentaose + Phosphate <=> D-Glucose 1-phosphate + Maltotetraose  (cytosol)

36. Phosphoglucomutase (PGMT), EC 5.4.2.5
   D-Glucose 1-phosphate <=> D-Glucose 6-phosphate  (cytosol)
   Genes: WP_078017303.1 or WP_078020033.1 or WP_078020117.1 or WP_078020277.1

37. Alpha,alpha-trehalose-phosphate synthase (UDP-forming) (TRE6PS), EC 2.4.1.15
   D-Glucose 6-phosphate + UDPglucose => H+ + Alpha,alpha'-Trehalose 6-phosphate + UDP  (cytosol)
   Genes: WP_078020999.1

38. Trehalose-6-phosphate hydrolase (TRE6PH), EC 3.2.1.93
   H2O + Alpha,alpha'-Trehalose 6-phosphate => D-Glucose 6-phosphate + D-Glucose  (cytosol)
   Genes: WP_078021866.1

39. Xylose isomerase (XYLI2), EC 5.3.1.5
   D-Glucose <=> D-Fructose  (cytosol)
   Genes: WP_078018145.1

40. Trehalose-phosphatase (TRE6PP), EC 3.1.3.12
   H2O + Alpha,alpha'-Trehalose 6-phosphate => Phosphate + Trehalose  (cytosol)
   Genes: WP_078021115.1 or (WP_078018498.1 and WP_078021115.1)

41. Maltose trehalose isomerase (MTI), EC 5.4.99.16
   Trehalose <=> Maltose  (cytosol)

42. Amylomaltase (maltotriose) (AMALT1), EC 2.4.1.25
   Maltose + Maltotriose => D-Glucose + Maltotetraose  (cytosol)
   Genes: WP_078018278.1

43. Amylomaltase (maltotetraose) (AMALT2), EC 2.4.1.25
   Maltose + Maltotetraose => D-Glucose + Maltopentaose  (cytosol)
   Genes: WP_078018278.1

44. Amylomaltase (maltopentaose) (AMALT3), EC 2.4.1.25
   Maltose + Maltopentaose => D-Glucose + Maltohexaose  (cytosol)
   Genes: WP_078018278.1

45. Amylomaltase (maltohexaose) (AMALT4), EC 2.4.1.25
   Maltose + Maltohexaose => D-Glucose + Maltoheptaose  (cytosol)
   Genes: WP_078018278.1

46. Maltodextrin glucosidase (maltotetraose) (MLTG2)
   H2O + Maltotetraose => D-Glucose + Maltotriose  (cytosol)
   Genes: WP_078019298.1

47. Maltodextrin glucosidase (maltotriose) (MLTG1), EC 3.2.1.20
   H2O + Maltotriose => D-Glucose + Maltose  (cytosol)
   Genes: WP_078019298.1

48. UDPglucose 4-epimerase (UDPG4E), EC 5.1.3.2
   UDPglucose <=> UDPgalactose  (cytosol)
   Genes: WP_078017821.1 or WP_078017853.1 or WP_078018391.1 or WP_078020191.1 or WP_078020306.1 or WP_078021769.1 or WP_078022208.1

49. Glucarate dehydratase (GLCRD), EC 4.2.1.40
   D-Glucarate => 5-Dehydro-4-deoxy-D-glucarate + H2O  (cytosol)

50. 5-dehydro-4-deoxyglucarate aldolase (GLCRAL), EC 4.1.2.20
   5-Dehydro-4-deoxy-D-glucarate => 2-Hydroxy-3-oxopropanoate + Pyruvate  (cytosol)
   Genes: WP_078018084.1

51. Hydroxypyruvate isomerase (HPYRI), EC 5.3.1.22
   Hydroxypyruvate <=> 2-Hydroxy-3-oxopropanoate  (cytosol)
   Genes: WP_078019176.1

52. Tartronate semialdehyde reductase (TRSARr), EC 1.1.1.60
   2-Hydroxy-3-oxopropanoate + H+ + Nicotinamide adenine dinucleotide - reduced <=> (R)-Glycerate + Nicotinamide adenine dinucleotide  (cytosol)
   Genes: WP_078019175.1

53. Galactitol-1-phosphate dehydrogenase (GLTPD), EC 1.1.1.251, 1.1.1.
   Galactitol 1-phosphate + Nicotinamide adenine dinucleotide <=> H+ + Nicotinamide adenine dinucleotide - reduced + D-Tagatose 6-phosphate  (cytosol)
   Genes: WP_078017477.1

54. Phosphofructokinase (PFK_2), EC 2.7.1.56
   ATP + D-Tagatose 6-phosphate => ADP + H+ + D-Tagatose 1,6-biphosphate  (cytosol)
   Genes: WP_078019932.1 and WP_078019933.1

55. Tagatose-bisphosphate aldolase (TGBPA), EC 4.1.2.40
   D-Tagatose 1,6-biphosphate <=> Dihydroxyacetone phosphate + Glyceraldehyde 3-phosphate  (cytosol)
   Genes: (WP_078019062.1 and WP_078019932.1) or (WP_078019932.1 and WP_078019933.1)

56. Hydroxypyruvate reductase (NADH) (HPYRRx), EC 1.1.1.81
   H+ + Hydroxypyruvate + Nicotinamide adenine dinucleotide - reduced => (R)-Glycerate + Nicotinamide adenine dinucleotide  (cytosol)
   Genes: WP_078020255.1 or WP_078021850.1

57. Ketoinositol reductase (INOSR)
   Myo-Inositol + Nicotinamide adenine dinucleotide phosphate <=> H+ + Nicotinamide adenine dinucleotide phosphate - reduced + 2-Inosose  (cytosol)
   Genes: WP_078018671.1 or WP_078021348.1

58. Lactaldehyde dehydrogenase (LCADi), EC 1.2.1.22
   H2O + L-Lactaldehyde + Nicotinamide adenine dinucleotide => 2 H+ + L-Lactate + Nicotinamide adenine dinucleotide - reduced  (cytosol)
   Genes: WP_078017591.1 or WP_078019133.1 or WP_078020644.1 or WP_078020981.1

59. Lacaldehyde reductase (S-propane-1,2-diol forming) (LCARS), EC 1.1.1.77
   H+ + L-Lactaldehyde + Nicotinamide adenine dinucleotide - reduced <=> (S)-Propane-1,2-diol + Nicotinamide adenine dinucleotide  (cytosol)
   Genes: WP_078021597.1

60. Methylmalonyl-CoA mutase (MMM2), EC 5.4.99.2
   Succinyl-CoA => (R)-Methylmalonyl-CoA  (cytosol)
   Genes: WP_078019619.1 and WP_078022059.1

61. Methylmalonyl-CoA epimerase (MME), EC 5.1.99.1
   (R)-Methylmalonyl-CoA <=> (S)-Methylmalonyl-CoA  (cytosol)
   Genes: WP_078018453.1 or WP_078020898.1

62. Ring 1,2-phenylacetyl-CoA epoxidase (NADPH) (PACCOAE)
   H+ + Nicotinamide adenine dinucleotide phosphate - reduced + O2 + Phenylacetyl-CoA => H2O + Nicotinamide adenine dinucleotide phosphate + Ring 1,2-epoxyphenylacetyl-CoA  (cytosol)

63. Ring 1,2-epoxyphenylacetyl-CoA isomerase (oxepin-CoA forming) (REPHACCOAI)
   Ring 1,2-epoxyphenylacetyl-CoA <=> 2-oxepin-2(3H)-ylideneacetyl-CoA  (cytosol)
   Genes: WP_078018231.1

64. Oxepin-CoA hydrolase/ 3-oxo-5,6-dehydrosuberyl-CoA semialdehyde dehydrogenase (NADP+) (OXCOAHDH)
   2-oxepin-2(3H)-ylideneacetyl-CoA + 2 H2O + Nicotinamide adenine dinucleotide phosphate => 3-oxo-5,6-dehydrosuberyl-CoA + 2 H+ + Nicotinamide adenine dinucleotide phosphate - reduced  (cytosol)
   Genes: WP_078017418.1

65. 3-oxo-5,6-dehydrosuberyl-CoA thiolase (OXDHCOAT), EC 2.3.1.223
   3-oxo-5,6-dehydrosuberyl-CoA + Coenzyme A => 2,3-dehydroadipyl-CoA + Acetyl-CoA  (cytosol)
   Genes: WP_078018231.1 and WP_078020910.1

66. 2,3-dehydroadipyl-CoA hydratase (DHACOAH), EC 4.2.1.17
   2,3-dehydroadipyl-CoA + H2O <=> (3S)-3-Hydroxyadipyl-CoA  (cytosol)
   Genes: WP_078021008.1

67. 3-hydroxyadipyl-CoA dehydrogenase (NAD+) (HADPCOADH3), EC 1.1.1.35
   (3S)-3-Hydroxyadipyl-CoA + Nicotinamide adenine dinucleotide <=> H+ + Nicotinamide adenine dinucleotide - reduced + 3-Oxoadipyl-CoA  (cytosol)

68. Phosphoglycolate phosphatase (PGLYCP), EC 3.1.3.18
   2-Phosphoglycolate + H2O => Glycolate + Phosphate  (cytosol)
   Genes: WP_078017303.1 or WP_078018865.1 or WP_078019063.1 or WP_078019067.1

69. Glycolate oxidase (GLYCTO2)
   Glycolate + Ubiquinone-8 => Glyoxylate + Ubiquinol-8  (cytosol)
   Genes: WP_078018342.1

70. Glycolate oxidase (GLYCTO3)
   Glycolate + Menaquinone 8 => Glyoxylate + Menaquinol 8  (cytosol)
   Genes: WP_078018342.1

71. Glycolate oxidase (GLYCTO4)
   2-Demethylmenaquinone 8 + Glycolate => 2-Demethylmenaquinol 8 + Glyoxylate  (cytosol)
   Genes: WP_078018342.1

72. Phosphomannomutase (PMANM), EC 5.4.2.8
   D-Mannose 1-phosphate <=> D-Mannose 6-phosphate  (cytosol)
   Genes: WP_078020472.1 or WP_078020531.1 or WP_078020633.1

73. Mannose 6-phosphate phosphatase (MN6PP)
   H2O + D-Mannose 6-phosphate => D-Mannose + Phosphate  (cytosol)
   Genes: WP_078022039.1

74. Hexokinase (D-mannose:ATP) (HEX4), EC 2.7.1.7
   ATP + D-Mannose => ADP + H+ + D-Mannose 6-phosphate  (cytosol)

75. Phosphopentomutase 2 (deoxyribose) (PPM2), EC 5.4.2.7
   2-Deoxy-D-ribose 1-phosphate <=> 2-Deoxy-D-ribose 5-phosphate  (cytosol)

76. Deoxyribose-phosphate aldolase (DRPA), EC 4.1.2.4
   2-Deoxy-D-ribose 5-phosphate => Acetaldehyde + Glyceraldehyde 3-phosphate  (cytosol)
   Genes: WP_078017796.1

77. Ribokinase (RBK), EC 2.7.1.15
   ATP + D-Ribose => ADP + H+ + Alpha-D-Ribose 5-phosphate  (cytosol)
   Genes: WP_078019114.1 or WP_078021905.1

78. Taurine dioxygenase (TAUDO), EC 1.14.11.17
   2-Oxoglutarate + O2 + Taurine => Aminoacetaldehyde + CO2 + H+ + Sulfite + Succinate  (cytosol)
   Genes: WP_078019032.1

79. 3-methyl-2-oxopentanoate dehydrogenase (ferredoxin) (VOR3b)
   (S)-3-Methyl-2-oxopentanoate + Coenzyme A + Ferredoxin (oxidized form 4:2) <=> CO2 + H+ + 2-Methylbutanoyl-CoA + Ferredoxin (reduced form 4:2)  (cytosol)

80. Xylose isomerase (XYLI1), EC 5.3.1.5
   D-Xylose <=> D-Xylulose  (cytosol)
   Genes: WP_078018145.1

81. Xylulokinase (XYLK), EC 2.7.1.17
   ATP + D-Xylulose => ADP + H+ + D-Xylulose 5-phosphate  (cytosol)
   Genes: WP_078018330.1 or WP_078019676.1

82. Formyl-CoA Transferase (FORCT), EC 2.8.3.16
   Formyl-CoA + Oxalate <=> Formate + Oxalyl-CoA  (cytosol)
   Genes: WP_078021317.1

83. Oxalyl-CoA decarboxylase (OXCDC), EC 4.1.1.8
   H+ + Oxalyl-CoA => CO2 + Formyl-CoA  (cytosol)
   Genes: WP_078021316.1